2742601.4 (emmamglass/ProbioticsAndWomensHealth): Starch and sucrose metabolism
Organism: Limosilactobacillus portuensis
10 reactions and 10 genes.
The model file names no subsystems; reactions are grouped by the subsystem or pathway that their identifiers have in BiGG, VMH, KEGG or MetaCyc, so a group may be only a fragment of its pathway.
Identifiers like lre:Lreu_0055 are KEGG genes, often of other species, which seem to stand in for this genome's matching genes.

1. beta-D-Glucose 1-phosphate 1,6-phosphomutase, EC 5.4.2.6
   beta-D-Glucose 1-phosphate <-> beta-D-Glucose 6-phosphate  (cytosol)
   Genes: lre:Lreu_0055 or lrt:LRI_1830

2. R06088, EC 3.2.1.20, 3.2.1.26, 3.2.1.48
   H2O + Sucrose <-> FRUCTOSE + ALPHA-D-GLUCOSE  (cytosol)
   Genes: ane:AN27039_2097

3. maltose glucohydrolase, EC 3.2.1.20
   Maltose + H2O <-> 2 ALPHA-D-GLUCOSE  (cytosol)
   Genes: ane:AN27039_2097

4. Maltose:phosphate 1-beta-D-glucosyltransferase, EC 2.4.1.8
   beta-D-Glucose 1-phosphate + ALPHA-D-GLUCOSE -> Phosphate + Maltose  (cytosol)
   Genes: lor:AYI71_05145

5. Hexokinase, EC 2.7.1.1, 2.7.1.4
   ATP + FRUCTOSE <-> ADP + H+ + 6-O-phosphonato-beta-D-fructofuranose  (cytosol)
   Genes: lfr:LC40_1068 or lfe:LAF_1685

6. R06212, EC 2.7.1.69
   Sucrose + Protein N-pros-phosphohistidine <-> 6-Phosphosucrose + Protein histidine  (cytosol)
   Genes: bcir:C2I06_06450

7. Sucrose:Phosphate Alpha-D-Glucosyltransferase, EC 2.4.1.7
   Phosphate + Sucrose <-> D-Fructose + Glucose-1-phosphate  (cytosol)
   Genes: lor:AYI71_01120

8. 1,4-alpha-D-Glucan:orthophosphate alpha-D-glucosyltransferase, EC 2.4.1.1
   Glucose-1-phosphate + Amylose <-> Starch + Phosphate  (cytosol)
   Genes: let:O77CONTIG1_04657

9. D-Glucoside glucohydrolase, EC 3.2.1.21
   D-Glucoside + H2O <-> ROH + D-Glucose  (cytosol)
   Genes: noa:BKM31_32915

10. Cellobiose Glucohydrolase, EC 3.2.1.21
   CELB + H2O <-> 2 beta-D-Glucose  (cytosol)
   Genes: noa:BKM31_32915